peptidoglycan maturation (meso-diaminopimelate containing) in Minicystis rosea
Subsystem of Minicystis-rosea (paromita98/RECONSTRUCTION-OF-GENOME-SCALE-METABOLIC-MODEL), a genome-scale metabolic model of Minicystis rosea. It holds 5 reactions and 2 genes.

1. murein D,D-carboxypeptidase (murein5p5p) (periplasm), EC 3.4.16.4
   H2O + two linked disacharide pentapeptide murein units (uncrosslinked, middle of chain) <-> D-Alanine + two linked disacharide pentapeptide and tetrapeptide murein units (uncrosslinked, middle of chain)  (cytosol)
   Genes: NZ_CP016211_1_11489789_11487600 or NZ_CP016211_1_465699_463933

2. murein D,D-carboxypeptidase (murein5px4p) (periplasm), EC 3.4.16.4
   D-Alanine + two disacharide linked murein units, tetrapeptide corsslinked tetrapeptide (A2pm->D-ala) (middle of chain) -> H2O + two disacharide linked murein units, pentapeptide crosslinked tetrapeptide (A2pm->D-ala) (middle of chain)  (cytosol)
   Genes: NZ_CP016211_1_11489789_11487600 or NZ_CP016211_1_465699_463933

3. murein D,D-carboxypeptidase (murein5px4px4p) (periplasm), EC 3.4.16.4
   D-Alanine + three disacharide linked murein units (tetrapeptide crosslinked tetrapeptide (A2pm->D-ala) & tetrapeptide corsslinked tetrapeptide (A2pm->D-ala)) (middle of chain) -> H2O + three disacharide linked murein units (pentapeptide crosslinked tetrapeptide (A2pm->D-ala) tetrapeptide corsslinked tetrapeptide (A2pm->D-ala)) (middle of chain)  (cytosol)
   Genes: NZ_CP016211_1_11489789_11487600 or NZ_CP016211_1_465699_463933

4. murein D,D-carboxypeptidase (murein5p4p) (periplasm), EC 3.4.16.4
   H2O + two linked disacharide pentapeptide and tetrapeptide murein units (uncrosslinked, middle of chain) <-> D-Alanine + two linked disacharide tetrapeptide murein units (uncrosslinked, middle of chain)  (cytosol)
   Genes: NZ_CP016211_1_11489789_11487600 or NZ_CP016211_1_465699_463933

5. murein D,D-carboxypeptidase (murein5p3p) (periplasm), EC 3.4.16.4
   H2O + two linked disacharide pentapeptide and tripeptide murein units (uncrosslinked, middle of chain) <-> D-Alanine + two linked disacharide tetrapeptide and tripeptide murein units (uncrosslinked, middle of chain)  (cytosol)
   Genes: NZ_CP016211_1_11489789_11487600 or NZ_CP016211_1_465699_463933

Genes: NZ_CP016211_1_11489789_11487600, NZ_CP016211_1_465699_463933